Heme O biosynthesis in Saccharolobus islandicus REY15A

Class: Porphyrin-containing compound metabolism. Proteins placed by automatic annotation (unreviewed entries).

Sub-pathway: heme O from protoheme
Step 1 of 1: heme o synthase (EC 2.5.1.141). Genes: ctaB (SiRe_1357, F0NI60)
  heme b + (2E,6E)-farnesyl diphosphate + H2O = Fe(II)-heme o + diphosphate [RHEA:28070]
